Ubiquinone biosynthesis in Paracoccus halophilus

Class: Cofactor biosynthesis. Proteins placed by automatic annotation (unreviewed entries).

Member: 4-hydroxybenzoate polyprenyltransferase (EC 2.5.1.39). Genes: ubiA (IT41_10255, A0A099F2M3)
  all-trans-octaprenyl diphosphate + 4-hydroxybenzoate = 4-hydroxy-3-(all-trans-octaprenyl)benzoate + diphosphate [RHEA:27782]
Member: 2-methoxy-6-polyprenyl-1,4-benzoquinol methylase (EC 2.1.1.201); demethylmenaquinone methyltransferase (EC 2.1.1.163). Genes: ubiE (IT41_08865, A0A099F242)
  a 2-methoxy-6-(all-trans-polyprenyl)benzene-1,4-diol + S-adenosyl-L-methionine = a 5-methoxy-2-methyl-3-(all-trans-polyprenyl)benzene-1,4-diol + S-adenosyl-L-homocysteine + H(+) [RHEA:28286]
  a 2-demethylmenaquinol + S-adenosyl-L-methionine = a menaquinol + S-adenosyl-L-homocysteine + H(+) [RHEA:42640]
Member: 3-demethylubiquinol 3-O-methyltransferase (EC 2.1.1.64); 2-polyprenyl-6-hydroxyphenol methylase (EC 2.1.1.222). Genes: ubiG (IT41_10480, A0A099F0U7)
  a 3-demethylubiquinol + S-adenosyl-L-methionine = a ubiquinol + S-adenosyl-L-homocysteine + H(+) [RHEA:44380]
  a 3-(all-trans-polyprenyl)benzene-1,2-diol + S-adenosyl-L-methionine = a 2-methoxy-6-(all-trans-polyprenyl)phenol + S-adenosyl-L-homocysteine + H(+) [RHEA:31411]
Other members. Genes: IT41_14420 (A0A099EZL2), IT41_08870 (A0A099F3F8), IT41_02620 (A0A099F6L2)
